Pathway: Mycolic acid biosynthesis - Aureimonas sp. SA4125
KEGG pathway auz00074
Organism: Aureimonas sp. SA4125 (Prokaryotes > Bacteria > Alphaproteobacteria > Aureimonas)
Derived from the reference map by orthology, which does not show that the pathway is active here.
Class: Metabolism > Lipid metabolism

Mycolic acids are alpha-alkyl, beta-hydroxy long-chain fatty acids, which are essential components of the cell walls of mycobacteria and related bacteria such as Nocardia and Rhodococcus. The structures of mycolic acids are composed of a meromycolic chain and an alpha-branch. Functional groups and carbon chain lengths vary depending on the genus, species and strain levels of bacteria. Corynebacteria also synthesize mycolic acids, called corynomycolic acids, which are shorter and less modified than mycobacterial mycolic acids. In mycobacteria, the biosynthetic pathway starts with de novo synthesis and elongation of fatty acids by FAS I and FAS II, respectively. FAS II products undergo further elongation, desaturation and modification to produce meromycolic acids, while carboxylation of very-long-chain acyl-CoA further elongated by FAS I yields carboxyacyl-CoA (alpha-branch). Mycolic beta-ketoester formed by condensation of the activated meromycolic chain and the carboxylated acyl chain, upon reduction, leads to the mature mycolate, TMM (trehalose monomycolate). Mycolyltransferase (Ag85) then catalyzes the transfer of a mycolate from TMM to the cell wall arabinogalactan and to other TMMs to form mAGP and TDM (trehalose dimycolate), respectively.

Reactions:
Acetyl-CoA => Malonyl-CoA. ATP + Acetyl-CoA + HCO3- <=> ADP + Orthophosphate + Malonyl-CoA (R00742, EC 6.4.1.2). Catalysed by acetyl-CoA/propionyl-CoA/long-chain acyl-CoA carboxylase, biotin carboxylase, biotin carboxyl carrier protein: Sa4125_47170.
Malonyl-CoA + Acyl-carrier protein => Malonyl-[acyl-carrier protein]. Malonyl-CoA + Acyl-carrier protein <=> CoA + Malonyl-[acyl-carrier protein] (R01626, EC 2.3.1.39). Catalysed by [acyl-carrier-protein] S-malonyltransferase: Sa4125_15780.
Very-long-chain acyl-CoA => Very-long-chain alpha-carboxyacyl-CoA. ATP + Very-long-chain acyl-CoA + HCO3- <=> ADP + Orthophosphate + Very-long-chain alpha-carboxyacyl-CoA (R13256, EC 6.4.1.-). Catalysed by acetyl-CoA/propionyl-CoA/long-chain acyl-CoA carboxylase, biotin carboxylase, biotin carboxyl carrier protein: Sa4125_47170.
Apo-[acyl-carrier protein] => Acyl-carrier protein. CoA + Apo-[acyl-carrier protein] <=> Adenosine 3',5'-bisphosphate + Acyl-carrier protein (R01625, EC 2.7.8.7). Catalysed by holo-[acyl-carrier protein] synthase: acpS (Sa4125_13700).

Other genes on the map:
acpP (Sa4125_15800): acyl carrier protein [K02078]

Compounds on the reference map, across all species:
Acetyl-CoA; D-Glucose; Malonyl-CoA; Acyl-carrier protein; alpha,alpha-Trehalose; Malonyl-[acyl-carrier protein]; Long-chain acyl-CoA; Apo-[acyl-carrier protein]; Long-chain acyl-[acyl-carrier protein]; Very-long-chain acyl-CoA; Glucose monomycolate; Very-long-chain alpha-carboxyacyl-CoA; Long-chain 3-oxoacyl-[acyl-carrier protein]; Long-chain (3R)-3-hydroxyacyl-[acyl-carrier protein]; Long-chain trans-2-enoyl-[acyl-carrier protein]; Very-long-chain acyl-[acyl-carrier protein]; Very-long-chain 3-oxoacyl-[acyl-carrier protein]; Very-long-chain (3R)-3-hydroxyacyl-[acyl-carrier protein]; Very-long-chain trans-2-enoyl-[acyl-carrier protein]; Ultra-long-chain mono-unsaturated acyl-[acyl-carrier protein]; Ultra-long-chain mono-unsaturated 3-oxo-fatty acyl-[acyl-carrier protein]; Ultra-long-chain mono-unsaturated (3R)-3-hydroxyacyl-[acyl-carrier protein]; Ultra-long-chain mono-unsaturated trans-2-enoyl-[acyl-carrier protein]; Ultra-long-chain di-unsaturated acyl-[acyl-carrier protein]; Ultra-long-chain di-unsaturated 3-oxo-fatty acyl-[acyl-carrier protein]; Ultra-long-chain di-unsaturated (3R)-3-hydroxyacyl-[acyl-carrier protein]; Ultra-long-chain di-unsaturated trans-2-enoyl-[acyl-carrier protein]; Meromycolic acid; Meromycoloyl-[acp Pks13]; Trehalose mycolic-beta-ketoester; Trehalose monomycolate; Trehalose dimycolate; Mycolic acid; mAGP

Related pathways:
Fatty acid biosynthesis; Starch and sucrose metabolism
